Organism: Danionella cerebrum. Proteins placed by automatic annotation (unreviewed entries).

Sub-pathway: alpha-D-mannose 1-phosphate from D-fructose 6-phosphate
Step 1 of 2: mannose-6-phosphate isomerase (EC 5.3.1.8). Genes: DNTS_002171 (A0A553R1G8)
  D-mannose 6-phosphate = D-fructose 6-phosphate [RHEA:12356]
Step 2 of 2: phosphomannomutase (EC 5.4.2.8). Genes: DNTS_033791 (A0A553QEJ0), DNTS_018322 (A0A553QES5)
  alpha-D-mannose 1-phosphate = D-mannose 6-phosphate [RHEA:11140]

Not placed at a step:
Other members. Genes: DNTS_009200 (A0A553MMS2)

Pathway: GDP-alpha-D-mannose biosynthesis (nucleotide-sugar biosynthesis) in Danionella cerebrum.
